Signaling by FGFR

Organism: Xenopus tropicalis
Source: Reactome R-XTR-190236; GO: fibroblast growth factor receptor signaling pathway (GO:0008543)

Inferred computationally, by protein orthology, from the curated human pathway; names of forms and residue numbers follow that pathway's proteins.

Parent pathway: Signaling by Receptor Tyrosine Kinases
Sub-pathways:
- Signaling by FGFR3
- Signaling by FGFR1
- Signaling by FGFR2
- Signaling by FGFR4

PMID: 15567848, 20602996, 12080084, 15863030, 16597617, 7917292, 19247306, 15863038

Genes (sub-pathways included) (64): anos1, fgf1, fgf10, fgf16, fgf19, fgf2, fgf22, fgf23.2, fgf3, fgf4, fgf5, fgf6, fgf8, fgf9, fgfbp1, fgfbp2, fgfbp3, fgfr1, fgfr2, fgfr3, fgfr4, fgfrl1, flrt1, flrt2, flrt3, frs2, frs3, gab1, galnt3, gipc1, grb2, gtf2f1, gtf2f2, hnrnpa1, kl, klb, mapk1, mknk1, ncbp1, ncbp2, pik3ca, pik3r1, plcg1, polr2b, polr2c, polr2d, polr2e, polr2f, polr2h, polr2i, polr2j, polr2k, ppp2ca, ppp2cb, ppp2r1a, ptbp1, ptpn11, rps27a, sos1, spry2, src, tgfbr3, uba52, ubc